Hypericibacter-adhaerens (paromita98/RECONSTRUCTION-OF-GENOME-SCALE-METABOLIC-MODEL): pyrimidine deoxyribonucleotide phosphorylation
Organism: Hypericibacter adhaerens
15 reactions and 1 gene.

1. ATP:2'-deoxy-5-hydroxymethylcytidine-5'-diphosphate phosphotransferase (rxn00107_c0), EC 2.7.4.6
   ATP + 2'-Deoxy-5-hydroxymethylcytidine-5'-diphosphate <=> ADP + 2'-Deoxy-5-hydroxymethylcytidine-5'-triphosphate  (cytosol)
   Genes: NZ_CP042582_1_3481555_3481136
   KEGG R00139; MetaNetX MNXR106405

2. ATP:UDP phosphotransferase (rxn00117_c0), EC 2.7.4.6
   ATP + UDP <=> ADP + UTP  (cytosol)
   Genes: NZ_CP042582_1_3481555_3481136
   KEGG R00156; MetaNetX MNXR101935

3. ATP:GDP phosphotransferase (rxn00237_c0), EC 2.7.4.6
   ATP + GDP <=> ADP + GTP  (cytosol)
   Genes: NZ_CP042582_1_3481555_3481136
   KEGG R00330; MetaNetX MNXR96119

4. ATP:nucleoside-diphosphate phosphotransferase (rxn00238_c0), EC 2.7.4.6
   ATP + NDP <=> ADP + NTP  (cytosol)
   Genes: NZ_CP042582_1_3481555_3481136
   KEGG R00331; MetaNetX MNXR106478

5. ATP:CDP phosphotransferase (rxn00409_c0), EC 2.7.4.6
   ATP + CDP <=> ADP + CTP  (cytosol)
   Genes: NZ_CP042582_1_3481555_3481136
   KEGG R00570; MetaNetX MNXR101936

6. ATP:IDP phosphotransferase (rxn00515_c0), EC 2.7.4.6
   ATP + IDP <=> ADP + ITP  (cytosol)
   Genes: NZ_CP042582_1_3481555_3481136
   KEGG R00722; MetaNetX MNXR101941

7. ATP:dADP phosphotransferase (rxn00839_c0), EC 2.7.4.6
   ATP + dADP <=> ADP + dATP  (cytosol)
   Genes: NZ_CP042582_1_3481555_3481136
   KEGG R01137; MetaNetX MNXR101940

8. ATP:dGDP phosphotransferase (rxn01353_c0), EC 2.7.4.6
   ATP + dGDP <=> ADP + dGTP  (cytosol)
   Genes: NZ_CP042582_1_3481555_3481136
   KEGG R01857; MetaNetX MNXR96118

9. ATP:dTMP phosphotransferase (rxn01513_c0), EC 2.7.4.12, 2.7.4.13, 2.7.4.9
   H+ + ATP + dTMP <=> ADP + dTDP  (cytosol)
   KEGG R02094; MetaNetX MNXR97804

10. ATP:dTDP phosphotransferase (rxn01512_c0), EC 2.7.4.6
   ATP + dTDP <=> ADP + TTP  (cytosol)
   Genes: NZ_CP042582_1_3481555_3481136
   KEGG R02093; MetaNetX MNXR101937

11. ATP:dUMP phosphotransferase (rxn01517_c0), EC 2.7.4.12, 2.7.4.13, 2.7.4.9
   H+ + ATP + dUMP <=> ADP + dUDP  (cytosol)
   KEGG R02098; MetaNetX MNXR105160

12. ATP:dUDP phosphotransferase (rxn01678_c0), EC 2.7.4.6
   ATP + dUDP <=> ADP + dUTP  (cytosol)
   Genes: NZ_CP042582_1_3481555_3481136
   KEGG R02331; MetaNetX MNXR101938

13. ATP:dCDP phosphotransferase (rxn01673_c0), EC 2.7.4.6
   ATP + dCDP <=> ADP + dCTP  (cytosol)
   Genes: NZ_CP042582_1_3481555_3481136
   KEGG R02326; MetaNetX MNXR101939

14. ATP:dIDP phosphotransferase (rxn02517_c0), EC 2.7.4.6
   ATP + dIDP <=> ADP + dITP  (cytosol)
   Genes: NZ_CP042582_1_3481555_3481136
   KEGG R03530; MetaNetX MNXR101934

15. ATP:deoxynucleoside-phosphate phosphotransferase (rxn06630_c0), EC 2.7.4.25, 2.7.4.14, 2.7.4.13
   ATP + Deoxynucleoside phosphate <=> ADP + Deoxynucleoside diphosphate  (cytosol)